# Fatty acid biosynthesis - Halosquirtibacter xylanolyticus
KEGG pathway hxy00061
Organism: Halosquirtibacter xylanolyticus (Prokaryotes > Bacteria > Bacteroidota > Halosquirtibacter)
Genes are placed on KEGG's reference pathway by orthology. The organism may not use every step.
Only part of this genome's gene assignments is listed here.
Class: Metabolism > Lipid metabolism

## Fatty acid biosynthesis, elongation (module M00083, complete in this genome)
1) Acetyl-[acyl-carrier protein] + Malonyl-[acyl-carrier protein] => Acetoacetyl-[acp]. Acetyl-[acyl-carrier protein] + Malonyl-[acyl-carrier protein] <=> Acetoacetyl-[acp] + CO2 + Acyl-carrier protein (R04355, EC 2.3.1.179). Catalysed by 3-oxoacyl-[acyl-carrier-protein] synthase II: fabF (K5X82_10505).
2) Acetoacetyl-[acp] <=> (3R)-3-Hydroxybutanoyl-[acyl-carrier protein]. (3R)-3-Hydroxybutanoyl-[acyl-carrier protein] + NADP+ <=> Acetoacetyl-[acp] + NADPH + H+ (R04533, EC 1.1.1.100). Catalysed by 3-oxoacyl-[acyl-carrier protein] reductase: fabG (K5X82_00060).
3) (3R)-3-Hydroxybutanoyl-[acyl-carrier protein] <=> But-2-enoyl-[acyl-carrier protein]. Reaction R04428.
4) But-2-enoyl-[acyl-carrier protein] <=> Butyryl-[acp]. Reaction R04429 or R04430.
5) Butyryl-[acp] + Malonyl-[acyl-carrier protein] => 3-Oxohexanoyl-[acp]. Butyryl-[acp] + Malonyl-[acyl-carrier protein] <=> 3-Oxohexanoyl-[acp] + CO2 + Acyl-carrier protein (R04952, EC 2.3.1.179). Catalysed by 3-oxoacyl-[acyl-carrier-protein] synthase II: fabF.
6) 3-Oxohexanoyl-[acp] <=> (3R)-3-Hydroxyhexanoyl-[acyl-carrier protein]. (3R)-3-Hydroxyhexanoyl-[acyl-carrier protein] + NADP+ <=> 3-Oxohexanoyl-[acp] + NADPH + H+ (R04953, EC 1.1.1.100). Catalysed by 3-oxoacyl-[acyl-carrier protein] reductase: fabG.
7) (3R)-3-Hydroxyhexanoyl-[acyl-carrier protein] <=> trans-Hex-2-enoyl-[acp]. Reaction R04954.
8) trans-Hex-2-enoyl-[acp] <=> Hexanoyl-[acp]. Reaction R04955 or R04956.
9) Hexanoyl-[acp] + Malonyl-[acyl-carrier protein] => 3-Oxooctanoyl-[acp]. Hexanoyl-[acp] + Malonyl-[acyl-carrier protein] <=> 3-Oxooctanoyl-[acp] + CO2 + Acyl-carrier protein (R04957, EC 2.3.1.179). Catalysed by 3-oxoacyl-[acyl-carrier-protein] synthase II: fabF.
10) 3-Oxooctanoyl-[acp] <=> (3R)-3-Hydroxyoctanoyl-[acyl-carrier protein]. (3R)-3-Hydroxyoctanoyl-[acyl-carrier protein] + NADP+ <=> 3-Oxooctanoyl-[acp] + NADPH + H+ (R04536, EC 1.1.1.100). Catalysed by 3-oxoacyl-[acyl-carrier protein] reductase: fabG.
11) (3R)-3-Hydroxyoctanoyl-[acyl-carrier protein] <=> trans-Oct-2-enoyl-[acp]. Reaction R04537.
12) trans-Oct-2-enoyl-[acp] <=> Octanoyl-[acp]. Reaction R04958 or R04959.
13) Octanoyl-[acp] + Malonyl-[acyl-carrier protein] => 3-Oxodecanoyl-[acp]. Octanoyl-[acp] + Malonyl-[acyl-carrier protein] <=> 3-Oxodecanoyl-[acp] + CO2 + Acyl-carrier protein (R04960, EC 2.3.1.179). Catalysed by 3-oxoacyl-[acyl-carrier-protein] synthase II: fabF.
14) 3-Oxodecanoyl-[acp] <=> (3R)-3-Hydroxydecanoyl-[acyl-carrier protein]. (3R)-3-Hydroxydecanoyl-[acyl-carrier protein] + NADP+ <=> 3-Oxodecanoyl-[acp] + NADPH (R04534, EC 1.1.1.100). Catalysed by 3-oxoacyl-[acyl-carrier protein] reductase: fabG.
15) (3R)-3-Hydroxydecanoyl-[acyl-carrier protein] <=> trans-Dec-2-enoyl-[acp]. Reaction R04535.
16) trans-Dec-2-enoyl-[acp] <=> Decanoyl-[acp]. Reaction R04961 or R04962.
17) Decanoyl-[acp] + Malonyl-[acyl-carrier protein] => 3-Oxododecanoyl-[acp]. Decanoyl-[acp] + Malonyl-[acyl-carrier protein] <=> 3-Oxododecanoyl-[acp] + CO2 + Acyl-carrier protein (R04963, EC 2.3.1.179). Catalysed by 3-oxoacyl-[acyl-carrier-protein] synthase II: fabF.
18) 3-Oxododecanoyl-[acp] <=> (3R)-3-Hydroxydodecanoyl-[acyl-carrier protein]. (3R)-3-Hydroxydodecanoyl-[acyl-carrier protein] + NADP+ <=> 3-Oxododecanoyl-[acp] + NADPH + H+ (R04964, EC 1.1.1.100). Catalysed by 3-oxoacyl-[acyl-carrier protein] reductase: fabG.
19) (3R)-3-Hydroxydodecanoyl-[acyl-carrier protein] <=> trans-Dodec-2-enoyl-[acp]. Reaction R04965.
20) trans-Dodec-2-enoyl-[acp] <=> Dodecanoyl-[acyl-carrier protein]. Reaction R04724 or R04725.
21) Dodecanoyl-[acyl-carrier protein] + Malonyl-[acyl-carrier protein] => 3-Oxotetradecanoyl-[acp]. Dodecanoyl-[acyl-carrier protein] + Malonyl-[acyl-carrier protein] <=> 3-Oxotetradecanoyl-[acp] + CO2 + Acyl-carrier protein (R04726, EC 2.3.1.179). Catalysed by 3-oxoacyl-[acyl-carrier-protein] synthase II: fabF.
22) 3-Oxotetradecanoyl-[acp] <=> (3R)-3-Hydroxytetradecanoyl-[acyl-carrier protein]. (3R)-3-Hydroxytetradecanoyl-[acyl-carrier protein] + NADP+ <=> 3-Oxotetradecanoyl-[acp] + NADPH + H+ (R04566, EC 1.1.1.100). Catalysed by 3-oxoacyl-[acyl-carrier protein] reductase: fabG.
23) (3R)-3-Hydroxytetradecanoyl-[acyl-carrier protein] <=> trans-Tetradec-2-enoyl-[acp]. Reaction R04568.
24) trans-Tetradec-2-enoyl-[acp] <=> Tetradecanoyl-[acp]. Reaction R04966 or R04967.
25) Tetradecanoyl-[acp] + Malonyl-[acyl-carrier protein] => 3-Oxohexadecanoyl-[acp]. Tetradecanoyl-[acp] + Malonyl-[acyl-carrier protein] <=> 3-Oxohexadecanoyl-[acp] + CO2 + Acyl-carrier protein (R04968, EC 2.3.1.179). Catalysed by 3-oxoacyl-[acyl-carrier-protein] synthase II: fabF.
26) 3-Oxohexadecanoyl-[acp] <=> (3R)-3-Hydroxypalmitoyl-[acyl-carrier protein]. (3R)-3-Hydroxypalmitoyl-[acyl-carrier protein] + NADP+ <=> 3-Oxohexadecanoyl-[acp] + NADPH + H+ (R04543, EC 1.1.1.100). Catalysed by 3-oxoacyl-[acyl-carrier protein] reductase: fabG.
27) (3R)-3-Hydroxypalmitoyl-[acyl-carrier protein] <=> trans-Hexadec-2-enoyl-[acp]. Reaction R04544.
28) trans-Hexadec-2-enoyl-[acp] <=> Hexadecanoyl-[acp]. Reaction R04969 or R04970.

## Further reactions
  Malonyl-CoA => Malonyl-[acyl-carrier protein]. Malonyl-CoA + Acyl-carrier protein <=> CoA + Malonyl-[acyl-carrier protein] (R01626, EC 2.3.1.39). Catalysed by [acyl-carrier-protein] S-malonyltransferase: fabD (K5X82_05070).
  Hexadecanoic acid => Palmitoyl-CoA. ATP + Hexadecanoic acid + CoA <=> AMP + Palmitoyl-CoA + Diphosphate (R01280, EC 6.2.1.3). Catalysed by long-chain-fatty-acid---CoA ligase: K5X82_08670.
  Acyl-[acyl-carrier protein] + Malonyl-[acyl-carrier protein] => 3-Oxoacyl-[acyl-carrier protein]. Acyl-[acyl-carrier protein] + Malonyl-[acyl-carrier protein] <=> 3-Oxoacyl-[acyl-carrier protein] + CO2 + Acyl-carrier protein (R02768, EC 2.3.1.179). Catalysed by 3-oxoacyl-[acyl-carrier-protein] synthase II: fabF.
  3-Oxoacyl-[acyl-carrier protein] <=> (3R)-3-Hydroxyacyl-[acyl-carrier protein]. (3R)-3-Hydroxyacyl-[acyl-carrier protein] + NADP+ <=> 3-Oxoacyl-[acyl-carrier protein] + NADPH + H+ (R02767, EC 1.1.1.100). Catalysed by 3-oxoacyl-[acyl-carrier protein] reductase: fabG.
  Hexadecanoyl-[acp] + Malonyl-[acyl-carrier protein] => 3-Oxostearoyl-[acp]. Hexadecanoyl-[acp] + Malonyl-[acyl-carrier protein] <=> 3-Oxostearoyl-[acp] + Acyl-carrier protein + CO2 (R07762, EC 2.3.1.179). Catalysed by 3-oxoacyl-[acyl-carrier-protein] synthase II: fabF.
  3-Oxostearoyl-[acp] <=> (3R)-3-Hydroxyoctadecanoyl-[acyl-carrier protein]. 3-Oxostearoyl-[acp] + NADPH + H+ <=> (3R)-3-Hydroxyoctadecanoyl-[acyl-carrier protein] + NADP+ (R07763, EC 1.1.1.100). Catalysed by 3-oxoacyl-[acyl-carrier protein] reductase: fabG.
  Long-chain fatty acid => Long-chain acyl-CoA. ATP + Long-chain fatty acid + CoA <=> AMP + Diphosphate + Long-chain acyl-CoA (R00390, EC 6.2.1.3). Catalysed by long-chain-fatty-acid---CoA ligase: K5X82_08670.

## Modules complete in this genome
  beta-Oxidation, acyl-CoA synthesis (M00086)
  Fatty acid biosynthesis, elongation (M00083)
